Organism: Mediterraneibacter butyricigenes. Proteins placed by automatic annotation (unreviewed entries).

Sub-pathway: FAD from FMN
Step 1 of 1: FAD synthase (EC 2.7.7.2); riboflavin kinase (EC 2.7.1.26). Genes: ribC_1 (KGMB01110_01890, A0A391P849)
  FMN + ATP + H(+) = FAD + diphosphate [RHEA:17237]
  riboflavin + ATP = FMN + ADP + H(+) [RHEA:14357]

Pathway: FAD biosynthesis (cofactor biosynthesis) in Mediterraneibacter butyricigenes.
